L-leucine biosynthesis in Sinorhizobium terangae

Class: Amino-acid biosynthesis. Proteins placed by automatic annotation (unreviewed entries).

Sub-pathway: L-leucine from 3-methyl-2-oxobutanoate
Step 1 of 4: 2-isopropylmalate synthase (EC 2.3.3.13). Genes: leuA (GHK62_08395, A0A6N7LAK2)
  3-methyl-2-oxobutanoate + acetyl-CoA + H2O = (2S)-2-isopropylmalate + CoA + H(+) [RHEA:21524]
Step 2 of 4: 3-isopropylmalate dehydratase (EC 4.2.1.33). Genes: leuD (GHK62_02425, A0A6N7L6Y2), leuC (GHK62_02500, A0A6N7L7J4)
  (2R,3S)-3-isopropylmalate = (2S)-2-isopropylmalate [RHEA:32287]
Step 3 of 4: 3-isopropylmalate dehydrogenase (EC 1.1.1.85). Genes: leuB (GHK62_03030, A0A6N7L846)
  (2R,3S)-3-isopropylmalate + NAD(+) = 4-methyl-2-oxopentanoate + CO2 + NADH [RHEA:32271]
Step 4 of 4: branched-chain-amino-acid transaminase (EC 2.6.1.42). Genes: ilvE (GHK62_22370, A0A6N7LHP1)
  L-valine + 2-oxoglutarate = 3-methyl-2-oxobutanoate + L-glutamate [RHEA:24813]
  L-leucine + 2-oxoglutarate = 4-methyl-2-oxopentanoate + L-glutamate [RHEA:18321]
  L-isoleucine + 2-oxoglutarate = (S)-3-methyl-2-oxopentanoate + L-glutamate [RHEA:24801]
